Organism: Zea mays
Source: MapMan bin assignment (MapMan store resource 537)

Genes assigned to this bin (2):
- LOC103654637 (Putative endonuclease or glycosyl hydrolase)
- LOC100273919 (uncharacterized LOC100273919)

MapMan bin: RNA processing > organelle machinery > RNA homeostasis > ribonuclease activities > endoribonuclease (MNU)
Identifier: 16.6.3.1.5
Parent bin: RNA processing > organelle machinery > RNA homeostasis > ribonuclease activities
